Flavin biosynthesis

Organism: Phaseolus vulgaris
Source: Plant Reactome R-PVU-1119379; GO: FAD biosynthetic process (GO:0006747)

Inferred computationally, by protein orthology, from the curated rice pathway; names of forms and residue numbers follow that pathway's proteins.

Part of: Cofactor biosyntheses

Steps in order:

Step 1. GTP cyclohydrolase II
Reaction: 3 H2O + GTP => 2,5-diamino-6-(ribosylamino)-4-(3H)-pyrimidinone 5'-phosphate + PPi + HCOOH
Takes place in: cytosol
Enzyme or catalyst: GTP cyclohydrolase II, GTP cyclohydrolase II activity (EC 3.5.4.25)
Where:
  2,5-diamino-6-(ribosylamino)-4-(3H)-pyrimidinone 5'-phosphate = 2,5-diamino-4-hydroxy-6-(5-phosphoribosylamino)pyrimidine
  HCOOH = formate
  GTP cyclohydrolase II = any of Homologues of riboflavin biosynthesis protein ribAB (LOC_OS02G36340.1), RIBA3
  Homologues of riboflavin biosynthesis protein ribAB (LOC_OS02G36340.1) = any of LOC137832768, LOC137809793, LOC137811873
Next: step 2

Step 2. diaminohydroxyphosphoribosylaminopyrimidine deaminase
Reaction: 2,5-diamino-6-(ribosylamino)-4-(3H)-pyrimidinone 5'-phosphate + H2O => 5-amino-6-(5'-phosphoribosylamino)uracil + NH3
Takes place in: cytosol
Enzyme or catalyst: LOC137819021, diaminohydroxyphosphoribosylaminopyrimidine deaminase activity (EC 3.5.4.26)
Where:
  5-amino-6-(5'-phosphoribosylamino)uracil = 5-amino-6-(5-phospho-beta-D-ribosylamino)uracil
Next: step 3

Step 3. 5-amino-6-(5-phosphoribosylamino)uracil reductase
Reaction: 5-amino-6-(5'-phosphoribosylamino)uracil + NADPH + H+ => 5-amino-6-(5'-phosphoribitylamino)uracil + NADP+
Takes place in: cytosol
Enzyme or catalyst: LOC137819021, 5-amino-6-(5-phosphoribosylamino)uracil reductase activity (EC 1.1.1.193)
Where:
  5-amino-6-(5'-phosphoribitylamino)uracil = 5-amino-6-(5-phospho-D-ribitylamino)uracil

Step 4. riboflavin synthase
Reaction: 6,7-dimethyl-8-(1-D-ribityl)lumazine => 5-amino-6-ribitylamino-2,4(1H,3H)-pyrimidinedione + RIB
Takes place in: cytosol
Enzyme or catalyst: COS1, riboflavin synthase activity (EC 2.5.1.9)
Where:
  5-amino-6-ribitylamino-2,4(1H,3H)-pyrimidinedione = 5-amino-6-(D-ribitylamino)uracil
  RIB = riboflavin(1-)
Next: step 5

Step 5. riboflavin kinase
Reaction: RIB + ATP => FMN + ADP
Takes place in: cytosol
Enzyme or catalyst: riboflavin kinase, riboflavin kinase activity (EC 2.7.1.26)
Where:
  riboflavin kinase = any of FMN/FHY, LOC137830174
Next: step 6

Step 6. FAD synthetase
Reaction: FMN + ATP => FAD + PPi
Takes place in: cytosol
Enzyme or catalyst: LOC137830174, FMN adenylyltransferase activity (EC 2.7.7.2)

Participating genes (8): COS1, FMN/FHY, LOC137809793, LOC137811873, LOC137819021, LOC137830174, LOC137832768, RIBA3